Coenzyme F420 biosynthesis in Mycobacterium [tuberculosis] TKK-01-0051

Class: Cofactor biosynthesis. Proteins placed by automatic annotation (unreviewed entries).

Member: 2-phospho-L-lactate transferase (EC 2.7.8.28). Genes: fbiA (K875_01424, A0A051UI73)
  enolpyruvoyl-2-diphospho-5'-guanosine + 7,8-didemethyl-8-hydroxy-5-deazariboflavin = dehydro coenzyme F420-0 + GMP + H(+) [RHEA:27510]
Member: phosphoenolpyruvate guanylyltransferase (EC 2.7.7.105). Genes: fbiD (K875_01907, A0A051U5R3)
  phosphoenolpyruvate + GTP + H(+) = enolpyruvoyl-2-diphospho-5'-guanosine + diphosphate [RHEA:30519]
Member: coenzyme F420-1:gamma-L-glutamate ligase (EC 6.3.2.34); coenzyme F420-0:L-glutamate ligase (EC 6.3.2.31); dehydro coenzyme F420 reductase (EC 1.3.8.17). Genes: fbiB (K875_01423, A0A051UJU7)
  oxidized coenzyme F420-1 + GTP + L-glutamate = oxidized coenzyme F420-2 + GDP + phosphate + H(+) [RHEA:30523]
  oxidized coenzyme F420-0 + GTP + L-glutamate = oxidized coenzyme F420-1 + GDP + phosphate + H(+) [RHEA:30555]
  oxidized coenzyme F420-0 + FMN + H(+) = dehydro coenzyme F420-0 + FMNH2 [RHEA:60360]
  oxidized coenzyme F420-(gamma-L-Glu)(n) + GTP + L-glutamate = oxidized coenzyme F420-(gamma-L-Glu)(n+1) + GDP + phosphate + H(+) [RHEA:51236]
